L-phenylalanine biosynthesis in Caballeronia hypogeia

Class: Amino-acid biosynthesis. Proteins placed by automatic annotation (unreviewed entries).

Sub-pathway: phenylpyruvate from prephenate
Step 1 of 1: prephenate dehydratase (EC 4.2.1.51); chorismate mutase (EC 5.4.99.5). Genes: AWB79_03903 (A0A158BM61)
  prephenate + H(+) = 3-phenylpyruvate + CO2 + H2O [RHEA:21648]
  chorismate = prephenate [RHEA:13897]
